Carbohydrate metabolism > starch metabolism > biosynthesis > ISA1-ISA2 isoamylase-type starch debranching complex > component ISA2
Durio zibethinus, MapMan bin assignment (PLAZA 5.0)

Identifier: 3.2.2.6.2
Parent bin: Carbohydrate metabolism > starch metabolism > biosynthesis > ISA1-ISA2 isoamylase-type starch debranching complex

Genes assigned to this bin (2):
- Duzib133G0154
- Duzib138G1494
